Pathway: Mismatch repair - Shewanella putrefaciens CN-32
KEGG pathway spc03430
Organism: Shewanella putrefaciens CN-32 (Prokaryotes > Bacteria > other Gammaproteobacteria > Shewanella)
The steps and any description are KEGG's general ones. This genome's genes are matched to them by orthology.
Class: Genetic Information Processing > Replication and repair

[Genes]
- Sputcn32_2748: DNA mismatch repair protein MutS [K03555]
- Sputcn32_3282: DNA mismatch repair protein MutL [K03572]
- Sputcn32_1141: DNA mismatch repair endonuclease mutH [K03573]
- Sputcn32_3373: ATP-dependent DNA helicase UvrD [K03657; EC 5.6.2.4]
- Sputcn32_1569: Exodeoxyribonuclease I subunit C [K01141; EC 3.1.11.1]
- Sputcn32_2647: Exodeoxyribonuclease VII large subunit [K03601; EC 3.1.11.6]
- Sputcn32_1277: Exodeoxyribonuclease VII small subunit [K03602; EC 3.1.11.6]
- Sputcn32_0892: single-stranded-DNA-specific exonuclease RecJ [K07462; EC 3.1.-.-]
- Sputcn32_0640: single-strand binding protein [K03111]
- Sputcn32_1363: DNA polymerase III, alpha subunit [K02337; EC 2.7.7.7]
- Sputcn32_0002: DNA polymerase III, beta subunit [K02338; EC 2.7.7.7]
- Sputcn32_2302: DNA polymerase III, subunits gamma and tau [K02343; EC 2.7.7.7]
- Sputcn32_2865: DNA polymerase III, delta subunit [K02340; EC 2.7.7.7]
- Sputcn32_2213: DNA polymerase III, delta prime subunit [K02341; EC 2.7.7.7]
- Sputcn32_1780: DNA polymerase III, epsilon subunit [K02342; EC 2.7.7.7]
- Sputcn32_2114: DNA polymerase III, epsilon subunit [K02342; EC 2.7.7.7]
- Sputcn32_2356: Exonuclease, RNase T and DNA polymerase III [K02342; EC 2.7.7.7]
- Sputcn32_2741: DNA polymerase III chi subunit, HolC [K02339; EC 2.7.7.7]
- Sputcn32_2364: DNA ligase, NAD-dependent [K01972; EC 6.5.1.2]
- Sputcn32_3703: DNA adenine methylase [K06223; EC 2.1.1.72]
